# Predicted complex BFSP1-BMERB1-CCDC185
Organism: Homo sapiens
Complex Portal accession: CPX-19355

Components:
- BFSP1 (Filensin, UniProt Q12934)
- CCDC185 (Coiled-coil domain-containing protein 185, UniProt Q8N715)
- BMERB1 (bMERB domain-containing protein 1, UniProt Q96MC5)

hu.MAP: huMAP3_10110.1
Evidence: machine learning method evidence used in automatic assertion (ECO:0008004)